NADH dehydrogenase in Halioglobus maricola IMCC14385

Genome GCF_009388985.1 (Gammaproteobacteria); 3 of 15 orthologous groups present.

- NuoI, Formate hydrogenlyase subunit 6/NADH:ubiquinone oxidoreductase 23 kD subunit (chain I) (COG1143; EC 7.1.1.2): EY643_RS10615 (WP_152662182.1, 590 aa)
- NuoF, NADH:ubiquinone oxidoreductase, NADH-binding 51 kD subunit (chain F) (COG1894; EC 7.1.1.2): EY643_RS08140 (WP_152661729.1, 516 aa)
- NuoE, NADH:ubiquinone oxidoreductase 24 kD subunit (chain E) (COG1905; EC 7.1.1.2): EY643_RS08135 (WP_240732863.1, 156 aa)
Not found in this genome: NuoB (COG0377), NuoD (COG0649), NuoK (COG0713), NuoA (COG0838), NuoJ (COG0839), NuoC (COG0852), NuoH (COG1005), NuoN (COG1007), NuoM (COG1008), NuoL (COG1009), NuoG (COG1034), NDUFA12 (COG3761)
